# Toll-like receptor signaling pathway - Tauraco erythrolophus (red-crested turaco)
KEGG pathway teo04620
Organism: Tauraco erythrolophus (red-crested turaco) (Eukaryotes > Animals > Birds > other Neoaves)
Derived from the reference map by orthology, which does not show that the pathway is active here.
Only part of this genome's gene assignments is listed here.
Class: Organismal Systems > Immune system

## Interactions and regulation (reference wiring, genes placed by orthology)
- TLR2/104376160 [TLR2] activates RAC1 and the complex of MYD88 + TOLLIP + TIRAP.
- RAC1 activates PIK3CA group (PIK3CA, PIK3CB, PIK3CD, PIK3R2, PIK3R1, PIK3R3).
- PIK3CA group indirectly activates AKT1/AKT3.
- AKT1/AKT3 indirectly activates NFKB1.
- NFKB1 induces expression of IL1B, IL6, IL12A/IL12B, 104370826 [IL8], 104382059 [CCL5], 104375609 [CCL3] and 104382060 [CCL4].
- LY96 binds TLR4.
- TLR4 activates MYD88.
- MYD88 activates IRAK4 and FADD.
- FADD activates CASP8.
- IRAK4 activates TRAF6.
- TRAF6 activates MAP3K7.
- MAP3K7 activates IKBKB and MAP2K3/MAP2K6 by phosphorylation.
- IKBKB phosphorylates NFKBIA.
- NFKBIA inhibits NFKB1.
- MAP2K3/MAP2K6 phosphorylates MAPK13 group (MAPK13, MAPK12, MAPK14, MAPK11).
- MAPK13 group activates JUN.
- JUN induces expression of IL1B, IL6, IL12A/IL12B, 104370826 [IL8], 104382059 [CCL5], 104375609 [CCL3] and 104382060 [CCL4].
- TLR1 binds TLR2/104376160 [TLR2].
- The complex of MYD88 + TIRAP activates TRAF6.
- TAB1 binds TAB2 and MAP3K7.
- The complex of IKBKB + CHUK activates NFKB1.
- TLR5 activates MYD88.
- RIPK1 inhibits TRAF6.
- MAP3K8 inhibits NFKB1.
- MAP3K8 phosphorylates MAP2K1/MAP2K2.
- MAP2K1/MAP2K2 phosphorylates MAPK1.
- MAPK1 activates JUN.
- MAPK9/MAPK10/MAPK8 phosphorylates JUN.
- TLR3 activates TICAM1.
- TICAM1 activates TRAF3 and the complex of TRAF6 + RIPK1.
- The complex of TRAF6 + RIPK1 activates MAP3K7.
- TRAF3 activates the complex of TBK1 + IKBKE.
- TLR7 binds MYD88.
- IRAK4 binds TRAF6.
- 104369870 [IFNA] activates IFNAR1/IFNAR2/104381028 [IFNAR2].
- IFNAR1/IFNAR2/104381028 [IFNAR2] activates JAK1.
- JAK1 activates STAT1.

## Genes
- PIK3CA (104375641): phosphatidylinositol 4,5-bisphosphate 3-kinase catalytic subunit alpha isoform [K00922; EC 2.7.1.153]
- PIK3CB (104376303): phosphatidylinositol 4,5-bisphosphate 3-kinase catalytic subunit beta isoform [K00922; EC 2.7.1.153]
- PIK3CD (104380380): LOW QUALITY PROTEIN: phosphatidylinositol 4,5-bisphosphate 3-kinase catalytic subunit delta isoform [K00922; EC 2.7.1.153]
- 104382293: LOW QUALITY PROTEIN: cathepsin K-like [K01371; EC 3.4.22.38]
- FADD (104370986): FAS-associated death domain protein [K02373]
- NFKB1 (104383994): nuclear factor NF-kappa-B p105 subunit [K02580]
- PIK3R2 (104372178): phosphatidylinositol 3-kinase regulatory subunit beta-like [K02649]
- PIK3R1 (104374535): phosphatidylinositol 3-kinase regulatory subunit alpha isoform X1 [K02649]
- PIK3R3 (104382213): phosphatidylinositol 3-kinase regulatory subunit gamma [K02649]
- RIPK1 (104373721): receptor-interacting serine/threonine-protein kinase 1 [K02861; EC 2.7.11.1]
- CD40 (104377261): tumor necrosis factor receptor superfamily member 5 [K03160]
- TRAF3 (104374816): TNF receptor-associated factor 3 [K03174]
- TRAF6 (104382441): TNF receptor-associated factor 6 [K03175; EC 2.3.2.27]
- MAP2K1 (104376605): LOW QUALITY PROTEIN: dual specificity mitogen-activated protein kinase kinase 1 [K04368; EC 2.7.12.2]
- MAP2K2 (104376146): LOW QUALITY PROTEIN: dual specificity mitogen-activated protein kinase kinase 2-like [K04369; EC 2.7.12.2]
- MAPK1 (104379055): LOW QUALITY PROTEIN: mitogen-activated protein kinase 1-like [K04371; EC 2.7.11.24]
- RAC1 (104375835): ras-related C3 botulinum toxin substrate 1-like [K04392]
- CASP8 (104375427): caspase-8 [K04398; EC 3.4.22.61]
- TAB1 (104373070): TAK1-binding protein 1 [K04403]
- TAB2 (104382407): TAK1-binding protein 2 [K04404]
- MAP3K8 (104375373): mitogen-activated protein kinase kinase kinase 8 [K04415; EC 2.7.11.25]
- MAP3K7 (104383588): mitogen-activated protein kinase kinase kinase 7 isoform X1 [K04427; EC 2.7.11.25]
- MAP2K3 (104378316): dual specificity mitogen-activated protein kinase kinase 3 [K04432; EC 2.7.12.2]
- MAP2K6 (104383544): dual specificity mitogen-activated protein kinase kinase 6 [K04433; EC 2.7.12.2]
- MAPK9 (104377774): LOW QUALITY PROTEIN: mitogen-activated protein kinase 9 [K04440; EC 2.7.11.24]
- MAPK10 (104379231): mitogen-activated protein kinase 10-like [K04440; EC 2.7.11.24]
- MAPK8 (104379494): mitogen-activated protein kinase 8 isoform X1 [K04440; EC 2.7.11.24]
- MAPK13 (104371460): mitogen-activated protein kinase 13-like [K04441; EC 2.7.11.24]
- MAPK12 (104377471): mitogen-activated protein kinase 12 [K04441; EC 2.7.11.24]
- MAPK14 (104379224): mitogen-activated protein kinase 14 [K04441; EC 2.7.11.24]
- MAPK11 (104381085): mitogen-activated protein kinase 11-like [K04441; EC 2.7.11.24]
- JUN (104371575): LOW QUALITY PROTEIN: transcription factor AP-1-like [K04448]
- AKT1 (104374433): RAC-alpha serine/threonine-protein kinase isoform X1 [K04456; EC 2.7.11.1]
- AKT3 (104380196): RAC-gamma serine/threonine-protein kinase isoform X1 [K04456; EC 2.7.11.1]
- CHUK (104380199): LOW QUALITY PROTEIN: inhibitor of nuclear factor kappa-B kinase subunit alpha [K04467; EC 2.7.11.10]
- IL1B (104374678): interleukin 1 beta [K04519]
- MYD88 (104382931): myeloid differentiation primary response protein MyD88 [K04729]
- IRAK4 (104375423): interleukin-1 receptor-associated kinase 4-like [K04733; EC 2.7.11.1]
- NFKBIA (104380131): NF-kappa-B inhibitor alpha [K04734]
- IFNAR1 (104369629): interferon receptor 1 [K05130]
- IFNAR2 (104371331): interferon receptor 2 [K05131]
- 104381028: interferon receptor 2 [K05131]
- LY96 (104379496): lymphocyte antigen 96 [K05400]
- TLR3 (104379164): toll-like receptor 3 [K05401]
- TOLLIP (104370772): toll-interacting protein [K05402]
- TIRAP (104371093): toll-interleukin 1 receptor (TIR) domain-containing adaptor protein [K05403]
- TLR7 (104382966): toll-like receptor 7 [K05404]
- IL6 (104371132): interleukin 6 [K05405]
- IL12A (104372701): interleukin 12A [K05406]
- 104375609: C-C motif chemokine 3 [K05408]
- TBK1 (104381288): serine/threonine-protein kinase TBK1 [K05410; EC 2.7.11.10]
- 104377342: CD80 antigen [K05412]
- CD86 (104383512): T-lymphocyte activation antigen CD86-like [K05413]
- 104369870: interferon alpha [K05414]
- IL12B (104382108): interleukin 12B [K05425]
- TICAM1 (104370730): toll-like receptor adapter molecule 1 [K05842]
- SPP1 (104372403): secreted phosphoprotein 1 [K06250]
- IKBKB (104374606): inhibitor of nuclear factor kappa-B kinase subunit beta [K07209; EC 2.7.11.10]
- IKBKE (104383190): inhibitor of nuclear factor kappa-B kinase subunit epsilon [K07211; EC 2.7.11.10]
- 104370826: interleukin 8 [K10030]
- 104376160: toll-like receptor 2 type-2 [K10159]
- TLR2 (104379432): toll-like receptor 2 [K10159]
- TLR4 (104373107): toll-like receptor 4 [K10160]
- TLR5 (104372400): toll-like receptor 5 [K10168]
- TLR1 (104372016): toll-like receptor 1 [K10169]
- JAK1 (104374521): tyrosine-protein kinase JAK1 [K11217; EC 2.7.10.2]
- STAT1 (104381035): signal transducer and activator of transcription 1-alpha/beta [K11220]
- 104382059: C-C motif chemokine 5 [K12499]
- 104382060: C-C motif chemokine 4-like [K12964]
